Pentose phosphate pathway in Methylacidiphilum infernorum V4
Subsystem of EMBL GEMs Methylacidiphilum infernorum V4, a genome-scale metabolic model of Methylacidiphilum infernorum V4. It holds 9 reactions and 9 genes.
The model file names no subsystems; reactions are grouped by the subsystem or pathway that their identifiers have in BiGG, VMH, KEGG or MetaCyc, so a group may be only a fragment of its pathway.

1. Beta-D-Glucose-6-phosphate NADP+ 1-oxoreductase (G6PBDH), EC 1.1.1.49
   Nicotinamide adenine dinucleotide phosphate + Beta D glucose 6 phosphate → 6-phospho-D-glucono-1,5-lactone + H+ + Nicotinamide adenine dinucleotide phosphate - reduced  (cytosol)
   Genes: WP_012463832.1

2. Glucose 6-phosphate dehydrogenase (G6PDH2r), EC 1.1.1.49
   D-Glucose 6-phosphate + Nicotinamide adenine dinucleotide phosphate ⇌ 6-phospho-D-glucono-1,5-lactone + H+ + Nicotinamide adenine dinucleotide phosphate - reduced  (cytosol)
   Genes: WP_012462604.1 or WP_012463832.1

3. 6-phosphogluconolactonase (PGL), EC 3.1.1.31
   6-phospho-D-glucono-1,5-lactone + H2O → 6-Phospho-D-gluconate + H+  (cytosol)
   Genes: WP_012463831.1

4. Phosphogluconate dehydrogenase (GND), EC 1.1.1.44
   6-Phospho-D-gluconate + Nicotinamide adenine dinucleotide phosphate → CO2 + Nicotinamide adenine dinucleotide phosphate - reduced + D-Ribulose 5-phosphate  (cytosol)
   Genes: WP_012462540.1

5. Ribulose 5-phosphate 3-epimerase (RPE), EC 5.1.3.1
   D-Ribulose 5-phosphate ⇌ D-Xylulose 5-phosphate  (cytosol)
   Genes: WP_012462946.1 or WP_012464174.1

6. Transketolase (TKT1), EC 2.2.1.1
   Alpha-D-Ribose 5-phosphate + D-Xylulose 5-phosphate ⇌ Glyceraldehyde 3-phosphate + Sedoheptulose 7-phosphate  (cytosol)
   Genes: WP_012463596.1

7. Transaldolase (TALA), EC 2.2.1.2
   Glyceraldehyde 3-phosphate + Sedoheptulose 7-phosphate ⇌ D-Erythrose 4-phosphate + D-Fructose 6-phosphate  (cytosol)
   Genes: WP_012463455.1

8. Transketolase (TKT2), EC 2.2.1.1
   D-Erythrose 4-phosphate + D-Xylulose 5-phosphate ⇌ D-Fructose 6-phosphate + Glyceraldehyde 3-phosphate  (cytosol)
   Genes: WP_012463596.1

9. Ribose-5-phosphate isomerase (RPI), EC 5.3.1.6
   Alpha-D-Ribose 5-phosphate ⇌ D-Ribulose 5-phosphate  (cytosol)
   Genes: WP_012462539.1

Genes: WP_012463832.1, WP_012462604.1, WP_012462540.1, WP_012463831.1, WP_012462946.1, WP_012464174.1, WP_012462539.1, WP_012463455.1, WP_012463596.1